Phospholipid metabolism in Aspergillus oryzae
Subsystem of pAo_RIB40 (panAsp-GEM), a genome-scale metabolic model of Aspergillus oryzae. It holds 30 reactions and 39 genes.

1. Diacylglycerol pyrophosphate phosphatase, EC 3.1.3.-, 3.1.3.4
   diacylglycerol pyrophosphate → phosphatidate + phosphate  (cytoplasm)
   Genes: cluster_13098 or cluster_6304

2. Diacylglycerol pyrophosphate phosphatase, EC 3.1.3.-, 3.1.3.4
   phosphatidate → diglycerides + phosphate  (cytoplasm)
   Genes: cluster_11096 or cluster_13098 or cluster_4379 or cluster_6304

3. Ethanolaminephosphotransferase., EC 2.7.8.1
   CDP-ethanolamine + diglycerides ⇌ CMP + phosphatidylethanolamines  (cytoplasm)
   Genes: cluster_8604

4. Phospholipase A, EC 3.1.1.4, 3.1.1.32
   phosphatidylethanolamines + acyl-carrier protein → L-lysophosphatidylethanolamine + acyl-[acp] (for phospholipids)  (cytoplasm)
   Genes: cluster_2286

5. Glycerol-3-phosphate acyltransferase, EC 2.3.1.15
   sn-glycerol 3-phosphate + acyl-[acp] (for phospholipids) → 1-acyl-sn-glycerol 3-phosphate + acyl-carrier protein  (cytoplasm)
   Genes: cluster_3732 or cluster_4545

6. Phospholipase A, EC 3.1.1.4, 3.1.1.32
   phosphatidylcholines + acyl-carrier protein → lysophosphatidylcholine + acyl-[acp] (for phospholipids)  (cytoplasm)
   Genes: cluster_2286

7. Glycerol-3-phosphate acyltransferase, EC 2.3.1.15
   glycerone phosphate + acyl-[acp] (for phospholipids) → acylglycerone phosphates + acyl-carrier protein  (cytoplasm)
   Genes: cluster_3732 or cluster_4545

8. Acylglycerone-phosphate reductase, EC 1.1.1.101
   acylglycerone phosphates + NADPH → 1-acyl-sn-glycerol 3-phosphate + NADP(+)  (cytoplasm)
   Genes: cluster_13637 or cluster_3243

9. 1-acylglycerol-3-phosphate acyltransferase, EC 2.3.1.51
   1-acyl-sn-glycerol 3-phosphate + acyl-[acp] (for phospholipids) → phosphatidate + acyl-carrier protein  (cytoplasm)
   Genes: cluster_1702

10. Phosphatidate cytidylyltransferase, EC 2.7.7.41
   CTP + phosphatidate ⇌ CDP-diacylglycerols + diphosphate  (cytoplasm)
   Genes: cluster_654 or cluster_8892

11. Phosphatidylserine synthase, EC 2.7.8.8
   CDP-diacylglycerols + L-serine ⇌ CMP + phosphatidylserine  (cytoplasm)
   Genes: cluster_8458

12. Phosphatidylserine decarboxylase, EC 4.1.1.65
   phosphatidylserine → CO2 + phosphatidylethanolamines  (cytoplasm)

13. Phosphatidylethanolamine N-methyltransferase, EC 2.1.1.17
   phosphatidylethanolamines + S-adenosyl-L-methionine → phosphatidyl-N-methylethanolamines + S-adenosyl-L-homocysteine  (cytoplasm)
   Genes: cluster_1171

14. Phospholipid methyltransferase, EC 2.1.1.71
   phosphatidyl-N-methylethanolamines + S-adenosyl-L-methionine → phosphatidyl-N-dimethylethanolamine + S-adenosyl-L-homocysteine  (cytoplasm)
   Genes: cluster_15681

15. Phospholipid methyltransferase, EC 2.1.1.71
   phosphatidyl-N-dimethylethanolamine + S-adenosyl-L-methionine → phosphatidylcholines + S-adenosyl-L-homocysteine  (cytoplasm)
   Genes: cluster_15681

16. Phospholipase D, EC 3.1.4.4
   H2O + phosphatidylcholines → choline + phosphatidate  (cytoplasm)
   Genes: cluster_1149 or cluster_2861 or cluster_393

17. Spontaneous conversion
   ammonium hydroxide + phosphatidate → H2O + phosphatidylamine  (cytoplasm)

18. Phosphatidylinositol synthase, EC 2.7.8.11
   CDP-diacylglycerols + myo-inositol → CMP + 1-phosphatidyl-1D-myo-inositols  (cytoplasm)
   Genes: cluster_12391 or cluster_5152

19. Phosphatidylinositol 3-kinase, EC 2.7.1.137
   ATP + 1-phosphatidyl-1D-myo-inositols → ADP + 1-phosphatidyl-1D-myo-inositol 3-phosphates  (cytoplasm)
   Genes: cluster_149 or cluster_150 or cluster_2812 or cluster_52

20. Phosphatidylinositol-3,4,5-trisphosphate 3-phosphatase, EC 3.1.3.67
   H2O + 1-phosphatidyl-1D-myo-inositol 3-phosphates → 1-phosphatidyl-1D-myo-inositol 4,5-bisphosphates + phosphate  (cytoplasm)

21. Phosphoinositide phospholipase C, EC 3.1.4.11
   1-phosphatidyl-1D-myo-inositol 4,5-bisphosphates → diglycerides + 1D-myo-inositol 1,4,5-trisphosphate  (cytoplasm)
   Genes: cluster_1396 or cluster_1618 or cluster_7611 or cluster_9002

22. Ethanolaminephosphotransferase., EC 2.7.8.2
   CDP-choline + diglycerides → CMP + phosphatidylcholines  (cytoplasm)
   Genes: cluster_2561 or cluster_8604

23. Phosphatidylinositol 4-kinase, EC 2.7.1.67
   ATP + 1-phosphatidyl-1D-myo-inositols → ADP + 1-phosphatidyl-1D-myo-inositol 4-phosphates  (cytoplasm)
   Genes: cluster_312 or cluster_333

24. Phosphatidylinositol-4-phosphate 5-kinase, EC 2.7.1.68
   ATP + 1-phosphatidyl-1D-myo-inositol 4-phosphates → ADP + 1-phosphatidyl-1D-myo-inositol 4,5-bisphosphates  (cytoplasm)
   Genes: cluster_2857

25. Lysophospholipase, EC 3.1.1.5
   H2O + lysophosphatidylcholine → monocarboxylic acid anion + Glycerophosphocholine  (cytoplasm)
   Genes: cluster_14673 or cluster_225 or cluster_4964

26. Phosphatidylglycerol phosphate phosphatase, EC 3.1.3.27
   phosphatidylglycerophosphate → phosphatidylglycerol + phosphate  (mitochondrion)

27. Phosphatidate cytidylyltransferase, EC 2.7.7.41
   CTP + phosphatidate ⇌ CDP-diacylglycerols + diphosphate  (mitochondrion)
   Genes: cluster_654 or cluster_8892

28. CDP-diacylglycerol-glycerol-3-phosphate 3-phosphatidyltransferase, EC 2.7.8.5
   CDP-diacylglycerols + sn-glycerol 3-phosphate → cardiolipin + CMP  (mitochondrion)
   Genes: cluster_6647

29. Phosphatidylserine synthase, EC 2.7.8.8
   CDP-diacylglycerols + L-serine ⇌ CMP + phosphatidylserine  (mitochondrion)
   Genes: cluster_8458

30. Phosphatidylserine decarboxylase, EC 4.1.1.65
   phosphatidylserine → CO2 + phosphatidylethanolamines  (mitochondrion)
   Genes: cluster_1862 or cluster_7114